umbelliferone biosynthesis

Organism: Aquilegia coerulea
Source: AcoeruleaCyc enzyme list, placed on PMN pathways by enzyme name (computationally predicted pathway/genome database)

Steps:
1. 4-coumarate + coenzyme A + ATP => (E)-4-coumaroyl-CoA + AMP + diphosphate (EC 6.2.1.12; 4-COUMARATE--COA-LIGASE-RXN)
   enzyme: 4-coumarate--CoA ligase, encoded by Aqcoe1305s0001, Aqcoe4G273900, Aqcoe3G427300, Aqcoe4G203600, Aqcoe7G325200, Aqcoe0099s0002
2. (E)-4-coumaroyl-CoA + 2-oxoglutarate + dioxygen => 2,4-dihydroxycinnamoyl-CoA + succinate + CO2 (EC 1.14.11; RXN-12963)
   enzyme: 4-coumaroyl 2-hydroxylase, encoded by Aqcoe2G002300, Aqcoe1G051200, Aqcoe1G174400, Aqcoe1G174300, Aqcoe1G189100
3. 2,4-dihydroxycinnamoyl-CoA => umbelliferone + coenzyme A (RXN-12965; spontaneous)

Genes (11): Aqcoe1305s0001, Aqcoe4G273900, Aqcoe3G427300, Aqcoe4G203600, Aqcoe7G325200, Aqcoe0099s0002, Aqcoe2G002300, Aqcoe1G051200, Aqcoe1G174400, Aqcoe1G174300, Aqcoe1G189100

Identifier: PWY-6982
Pathway class: Coumarins Biosynthesis
Linked pathways: 4-coumarate -> phenylpropanoid biosynthesis, initial reactions
Evidence in the reference record: computational

Summary (from the reference record of this pathway):
Umbelliferone is a coumarin found in all higher plants and an important intermediate in the synthesis of more complex derivatives, such as poly-hydroxylated/methoxylated/prenylated coumarins, furanocoumarins and pyranocoumarins. Early tracer experiments performed with Anthoxanthum nitens (vanilla grass) and Melilotus officinalis [PMID 13805037] and with Lavandula angustifolia (lavender) [PMID 13873722] showed that cinnamate is incorporated into coumarin and 7-hydroxycoumarins and that para-hydroxylation was a prerequisite for ortho-hydroxylation. These observations lead to proposing that umbelliferone is formed after the ortho-hydroxylation of 4-coumarate that leads to synthesis of 2,4-dihydroxycinnamate, and that the latter is subsequently transformed into umbelliferone by the spontaneous closure of the lactone ring, which occurs under acidic or neutral conditions (reviewed in ). 4-coumaroyl 2'-hydroxylase, a 2-oxoglutarate-dependent dioxygenase enzyme that catalyzes this hydroxylation, was identified much later from the common rue, Ruta graveolens [PMID 22168819]. The purified enzyme could not accept 4-coumarate, but catalyzed the hydroxylation of the activated form 4-coumaroyl-CoA, producing 2,4-dihydroxycinnamate which undergoes spontaneous lactonization to form umbelliferone. The same enzyme can also hydroxylate 6'-hydroxyferuloyl-CoA, forming 6'-hydroxyferuloyl-CoA that lactonizes spontaneously to form scopoletin [PMID 22168819] (see scopoletin biosynthesis). and
